Nucleotide excision repair - Sinorhizobium alkalisoli
KEGG pathway eak03420
Organism: Sinorhizobium alkalisoli (Prokaryotes > Bacteria > Alphaproteobacteria > Sinorhizobium)
Genes are placed on KEGG's reference pathway by orthology. The organism may not use every step.
Class: Genetic Information Processing > Replication and repair

## Genes
  EKH55_1392: Transcription-repair coupling factor [K03723; EC 5.6.2.4]
  EKH55_1492: Excinuclease ABC subunit
  EKH55_1787: Excinuclease ABC subunit
  EKH55_0805: Excinuclease ABC subunit
